Phagosome - Schistosoma mansoni
KEGG pathway smm04145
Organism: Schistosoma mansoni (Eukaryotes > Animals > other Protostomes > Flatworms)
The steps and any description are KEGG's general ones. This genome's genes are matched to them by orthology.
Class: Cellular Processes > Transport and catabolism

Phagocytosis is the process of taking in relatively large particles by a cell, and is a central mechanism in the tissue remodeling, inflammation, and defense against infectious agents. A phagosome is formed when the specific receptors on the phagocyte surface recognize ligands on the particle surface. After formation, nascent phagosomes progressively acquire digestive characteristics. This maturation of phagosomes involves regulated interaction with the other membrane organelles, including recycling endosomes, late endosomes and lysosomes. The fusion of phagosomes and lysosomes releases toxic products that kill most bacteria and degrade them into fragments. However, some bacteria have strategies to escape the bactericidal mechanisms associated with phagocytosis and survive within host phagocytes.

Interactions and regulation (reference wiring, genes placed by orthology):
  The complex of Smp_171970 [EEA1] + Smp_040570.1 [RAB5C] binds Smp_128130 [PIK3C3].
  The complex of Smp_064870 [DYNC1I] group (Smp_064870 [DYNC1I], Smp_180470 [DYNC1I], Smp_130420 [DYNC1LI], Smp_130410 [DYNC1LI], Smp_143940 [DYNC1LI]) + Smp_067140 [RAB7A] binds the complex of Smp_016780 [TUBA] group (Smp_016780 [TUBA], Smp_103140 [TUBA], Smp_090120.1 [TUBA], Smp_027920 [TUBA], Smp_103790 [TUBA]) + Smp_079960 [TUBB] group (Smp_079960 [TUBB], Smp_079970 [TUBB], Smp_192110 [TUBB], Smp_030730 [TUBB], Smp_078040 [TUBB]).
  Smp_016780 [TUBA] group binds Smp_079960 [TUBB] group.

Genes:
  Smp_006720.1: putative synaptobrevin [K13505]
  Smp_102160.1: synaptobrevin, putative [K13505]
  Smp_148320: hypothetical protein [K08488]
  Smp_035300.1: putative snare protein sec22 [K08517]
  Smp_040570.1: putative rab5 [K07889]
  Smp_171970: putative hypothetical protein [K12478]
  Smp_128130: phosphatidylinositol-4,5-bisphosphate 3-kinase catalytic subunit alpha PI3K [K00914; EC 2.7.1.137]
  Smp_093740.1: putative hepatocyte growth factor-regulated tyrosine kinase substrate (hgs) [K12182]
  Smp_147050: putative atp synthase alpha subunit vacuolar [K02145; EC 7.1.2.2]
  Smp_029390: ATP synthase subunit beta vacuolar,putative [K02147]
  Smp_211280: subfamily S1B unassigned peptidase (S01 family) [K02148]
  Smp_103200: putative atp synthase subunit d [K02149]
  Smp_085520: vacuolar ATP synthase subunit e, putative [K02150]
  Smp_023160: putative vacuolar ATP synthase subunit f [K02151]
  Smp_054220: vacuolar ATP synthase subunit g,putative [K02152]
  Smp_001640: putative vacuolar ATP synthase subunit g [K02152]
  Smp_040970.1: putative vacuolar proton atpases [K02154]
  Smp_079950: putative vacuolar ATP synthase subunit ac39 [K02146]
  Smp_015070.1: putative vacuolar ATP synthase subunit h [K02144]
  Smp_062890: putative vacuolar ATP synthase proteolipid subunit 1, 2,3 [K02155]
  Smp_004310: vacuolar ATP synthase proteolipid subunit 1, 2,3, putative [K02155]
  Smp_064350: putative vacuolar ATP synthase proteolipid subunit [K03661]
  Smp_067140: putative rab9 and [K07897; EC 3.6.5.2]
  Smp_064870: putative cytoplasmic dynein intermediate chain 2, (dhic-2) [K10415]
  Smp_180470: cytoplasmic dynein intermediate chain 2, (dhic-2), putative [K10415]
  Smp_130420: dynein light intermediate chain, putative [K10416]
  Smp_130410: dynein light intermediate chain, putative [K10416]
  Smp_143940: putative dynein light intermediate chain [K10416]
  Smp_016780: putative tubulin alpha chain [K07374]
  Smp_103140: putative alpha tubulin [K07374]
  Smp_090120.1: putative alpha tubulin [K07374]
  Smp_027920: tubulin alpha chain,putative [K07374]
  Smp_103790: putative tubulin alpha chain [K07374]
  Smp_079960: putative tubulin beta chain [K07375]
  Smp_079970: putative tubulin beta chain [K07375]
  Smp_192110: putative tubulin beta chain [K07375]
  Smp_030730: tubulin beta chain,putative [K07375]
  Smp_078040: tubulin beta chain,putative [K07375]
  Smp_032520.1: putative lysosome-associated membrane glycoprotein [K06528]
  Smp_199810: fyve finger-containing phosphoinositide kinase,fyv1, putative [K00921; EC 2.7.1.150]
  Smp_210500: subfamily C1A unassigned peptidase (C01 family) [K01365; EC 3.4.22.15]
  Smp_187140: subfamily C1A non-peptidase homologue (C01 family) [K01368; EC 3.4.22.27]
  Smp_053820: putative preprotein translocase secy subunit (sec61) [K10956]
  Smp_019060: hypothetical protein [K09481]
  Smp_036940: sec61 gamma subunit, putative [K07342]
  Smp_030370: calreticulin autoantigen homolog precursor,putative [K08057]
  Smp_043150: putative smirv1 protein [K08054]
  Smp_169560: subfamily M23B non-peptidase homologue (M23 family) [K06560]
  Smp_062300.1: putative rac gtpase [K04392]
  Smp_130230: rac gtpase, putative [K04392]

Compounds on the reference map, across all species:
1-Phosphatidyl-1D-myo-inositol 3-phosphate

Related pathways:
  Lysosome; Endocytosis
